Organism: Ananas comosus
Source: MapMan bin assignment (PLAZA 5.0)

Genes assigned to this bin (3):
- Aco010197
- Aco025510
- Aco027744

MapMan bin: Protein biosynthesis > ribosome biogenesis > large ribosomal subunit (LSU) > LSU processome > pre-60S ribosomal subunit nuclear export > export factor (Bud20)
Identifier: 17.1.2.2.2.3
Parent bin: Protein biosynthesis > ribosome biogenesis > large ribosomal subunit (LSU) > LSU processome > pre-60S ribosomal subunit nuclear export
